Galactose metabolism - Proteus sp. CD3
KEGG pathway prot00052
Organism: Proteus sp. CD3 (Prokaryotes > Bacteria > Enterobacteria > Proteus)
Projected from a reference pathway through KEGG orthologs, so not all of it need apply to this organism.
Class: Metabolism > Carbohydrate metabolism

Galactose degradation, Leloir pathway, galactose => alpha-D-glucose-1P (module M00632, complete in this genome):
1. D-Galactose <=> alpha-D-Galactose (R10619, EC 5.1.3.3). Catalysed by aldose 1-epimerase: BTA34_11415.
2. alpha-D-Galactose => alpha-D-Galactose 1-phosphate. ATP + alpha-D-Galactose <=> ADP + alpha-D-Galactose 1-phosphate (R01092, EC 2.7.1.6). Catalysed by galactokinase: BTA34_11420.
3. alpha-D-Galactose 1-phosphate + UDP-glucose <=> UDP-alpha-D-galactose + D-Glucose 1-phosphate. UDP-glucose + alpha-D-Galactose 1-phosphate <=> D-Glucose 1-phosphate + UDP-alpha-D-galactose (R00955, EC 2.7.7.12). Catalysed by UDPglucose--hexose-1-phosphate uridylyltransferase: BTA34_11425.
4. UDP-alpha-D-galactose <=> UDP-glucose. UDP-glucose <=> UDP-alpha-D-galactose (R00291, EC 5.1.3.2). Catalysed by UDP-glucose 4-epimerase: BTA34_11430.

Further reactions:
* D-Tagatose 6-phosphate <=> D-Tagatose 1,6-bisphosphate. D-Tagatose 6-phosphate + ATP <=> D-Tagatose 1,6-bisphosphate + ADP (R03236, EC 2.7.1.11). Catalysed by 6-phosphofructokinase 1: BTA34_17205.
* D-Tagatose 1,6-bisphosphate <=> Glycerone phosphate + D-Glyceraldehyde 3-phosphate (R01069, EC 4.1.2.40). Catalysed by tagatose 1,6-diphosphate aldolase GatY/KbaY: BTA34_12170; D-tagatose-1,6-bisphosphate aldolase subunit GatZ/KbaZ: BTA34_12145.
* D-Tagatose 6-phosphate <=> D-Tagatose 1,6-bisphosphate. CTP + D-Tagatose 6-phosphate <=> CDP + D-Tagatose 1,6-bisphosphate (R03237, EC 2.7.1.11). Catalysed by 6-phosphofructokinase 1: BTA34_17205.
* D-Tagatose 6-phosphate <=> D-Tagatose 1,6-bisphosphate. UTP + D-Tagatose 6-phosphate <=> UDP + D-Tagatose 1,6-bisphosphate (R03238, EC 2.7.1.11). Catalysed by 6-phosphofructokinase 1: BTA34_17205.
* D-Tagatose 6-phosphate <=> D-Tagatose 1,6-bisphosphate. ITP + D-Tagatose 6-phosphate <=> IDP + D-Tagatose 1,6-bisphosphate (R03239, EC 2.7.1.11). Catalysed by 6-phosphofructokinase 1: BTA34_17205.
* Sucrose => D-Glucose + D-Fructose. Sucrose + H2O <=> D-Fructose + D-Glucose (R00801, EC 3.2.1.10, 3.2.1.26). Catalysed by oligo-1,6-glucosidase: BTA34_15460; beta-fructofuranosidase: BTA34_07835, BTA34_12855.
* Raffinose => Melibiose. Raffinose + H2O <=> Melibiose + D-Fructose (R02410, EC 3.2.1.26). Catalysed by beta-fructofuranosidase: BTA34_07835, BTA34_12855.
* Stachyose => D-Gal alpha 1->6D-Gal alpha 1->6D-Glucose. Stachyose + H2O <=> D-Gal alpha 1->6D-Gal alpha 1->6D-Glucose + D-Fructose (R03635, EC 3.2.1.26). Catalysed by beta-fructofuranosidase: BTA34_07835, BTA34_12855.
* D-Glucose 1-phosphate <=> UDP-glucose. UTP + D-Glucose 1-phosphate <=> Diphosphate + UDP-glucose (R00289, EC 2.7.7.9). Catalysed by UTP--glucose-1-phosphate uridylyltransferase: BTA34_08935, BTA34_16710.
* D-Glucose 1-phosphate <=> alpha-D-Glucose 6-phosphate (R00959, EC 5.4.2.2). Catalysed by phosphoglucomutase: BTA34_03925.
* N-Acetyl-D-galactosamine => N-Acetyl-D-galactosamine 6-phosphate. N-Acetyl-D-galactosamine + Protein N(pi)-phospho-L-histidine <=> N-Acetyl-D-galactosamine 6-phosphate + Protein histidine (R08366, EC 2.7.1.-). Catalysed by N-acetylgalactosamine PTS system EIIA component: BTA34_12120; N-acetylgalactosamine PTS system EIIB component: BTA34_12135; N-acetylgalactosamine PTS system EIIC component: BTA34_12130; N-acetylgalactosamine PTS system EIID component: BTA34_12125.
* N-Acetyl-D-galactosamine 6-phosphate => D-Galactosamine 6-phosphate. N-Acetyl-D-galactosamine 6-phosphate + H2O <=> D-Galactosamine 6-phosphate + Acetate (R05168, EC 3.5.1.-). Catalysed by N-acetylgalactosamine-6-phosphate deacetylase: BTA34_12115.
* D-Galactosamine 6-phosphate => D-Tagatose 6-phosphate. D-Galactosamine 6-phosphate + H2O <=> D-Tagatose 6-phosphate + Ammonia (R08365, EC 3.5.99.-). Catalysed by D-galactosamine 6-phosphate deaminase/isomerase: BTA34_12140.
* D-Galactosamine => D-Galactosamine 6-phosphate. D-Galactosamine + Protein N(pi)-phospho-L-histidine <=> D-Galactosamine 6-phosphate + Protein histidine (R08367, EC 2.7.1.-). Catalysed by N-acetylgalactosamine PTS system EIIA component: BTA34_12120.

Modules complete in this genome:
* Galactose degradation, Leloir pathway, galactose => alpha-D-glucose-1P (M00632)
* UDP-Gal biosynthesis, Gal => UDP-Gal (M00554)
